# Solute transport > channels > VIC superfamily > cation channel (DMI1)

Organism: Actinidia chinensis
Source: MapMan bin assignment (PLAZA 5.0)

Genes assigned to this bin (5):
Actinidia06474, Actinidia08449, Actinidia11439, Actinidia26167, Actinidia40096

Identifier: 24.3.2.5
Parent bin: Solute transport > channels > VIC superfamily
